Organism: Prunella fulvescens. Proteins placed by automatic annotation (unreviewed entries).

Sub-pathway: N-formimidoyl-L-glutamate from L-histidine
Step 3 of 3: imidazolonepropionase (EC 3.5.2.7). Genes: Amdhd1 (PRUFUL_R12557, A0A7L2ZHW0)
  4-imidazolone-5-propanoate + H2O = N-formimidoyl-L-glutamate [RHEA:23660]

Not placed at a step:
Other members. Genes: Ftcd (PRUFUL_R04246, A0A7L2Z898)

Pathway: L-histidine degradation into L-glutamate (amino-acid degradation) in Prunella fulvescens.
